7,8-dihydroneopterin triphosphate biosynthesis in Microbacterium laevaniformans

Class: Cofactor biosynthesis. Proteins placed by automatic annotation (unreviewed entries).

Sub-pathway: 7,8-dihydroneopterin triphosphate from GTP
Step 1 of 1: GTP cyclohydrolase I (EC 3.5.4.16). Genes: folE (Mlaev_01285, A0A150HF78)
  GTP + H2O = 7,8-dihydroneopterin 3'-triphosphate + formate + H(+) [RHEA:17473]
